Pathway: Cyanoamino acid metabolism - Aeromicrobium senzhongii
KEGG pathway asez00460
Organism: Aeromicrobium senzhongii (Prokaryotes > Bacteria > Actinomycetota > Aeromicrobium)
Genes are placed on KEGG's reference pathway by orthology. The organism may not use every step.
Class: Metabolism > Metabolism of other amino acids

[Reactions]
3-Cyano-L-alanine => gamma-Glutamyl-beta-cyanoalanine. 3-Cyano-L-alanine + L-Glutamate <=> gamma-Glutamyl-beta-cyanoalanine + H2O (R03970, EC 2.3.2.2). Catalysed by gamma-glutamyltranspeptidase / glutathione hydrolase: H9L21_12840, ggt (H9L21_03785).
3-Aminopropiononitrile => gamma-Glutamyl-beta-aminopropiononitrile. 3-Aminopropiononitrile + L-Glutamate <=> gamma-Glutamyl-beta-aminopropiononitrile + H2O (R03971, EC 2.3.2.2). Catalysed by gamma-glutamyltranspeptidase / glutathione hydrolase: H9L21_12840, ggt.
Dhurrin => (S)-4-Hydroxymandelonitrile. Dhurrin + H2O <=> (S)-4-Hydroxymandelonitrile + beta-D-Glucose (R10035, EC 3.2.1.21). Catalysed by beta-glucosidase: H9L21_09370, H9L21_11920.
Glycine <=> L-Serine. 5,10-Methylenetetrahydrofolate + Glycine + H2O <=> Tetrahydrofolate + L-Serine (R00945, EC 2.1.2.1). Catalysed by glycine hydroxymethyltransferase: H9L21_00205.
Prunasin => Mandelonitrile. Prunasin + H2O <=> Mandelonitrile + D-Glucose (R02558, EC 3.2.1.21). Catalysed by beta-glucosidase: H9L21_09370, H9L21_11920.
Amygdalin => Prunasin. Prunasin + D-Glucose <=> Amygdalin + H2O (R02985, EC 3.2.1.21). Catalysed by beta-glucosidase: H9L21_09370, H9L21_11920.
Lotaustralin => (2R)-2-Hydroxy-2-methylbutanenitrile. Lotaustralin + H2O <=> (2R)-2-Hydroxy-2-methylbutanenitrile + beta-D-Glucose (R10039, EC 3.2.1.21). Catalysed by beta-glucosidase: H9L21_09370, H9L21_11920.
Linamarin => Acetone cyanohydrin. Linamarin + H2O <=> Acetone cyanohydrin + beta-D-Glucose (R10040, EC 3.2.1.21). Catalysed by beta-glucosidase: H9L21_09370, H9L21_11920.
